A KEGG organism pathway
Organism: Pectinophora gossypiella (pink bollworm) (Eukaryotes > Animals > Insects > Lepidoptera)
Projected from a reference pathway through KEGG orthologs, so not all of it need apply to this organism.

[Reactions]
* Paragloboside => IV4Gala-nLc4-Cer. UDP-D-galactose + Paragloboside <=> UDP + IV4Gala-nLc4-Cer (R11375, EC 2.4.1.228). Catalysed by lactosylceramide 4-alpha-galactosyltransferase: 126369162, 126369163, 126378460.

Name of this pathway: Glycosphingolipid biosynthesis - lacto and neolacto series - Pectinophora gossypiella (pink bollworm)
KEGG pathway pgw00601
Class: Metabolism > Glycan biosynthesis and metabolism
